Teichoic acid biosynthesis - Pseudomonas mucidolens
KEGG pathway pmud00552
Organism: Pseudomonas mucidolens (Prokaryotes > Bacteria > other Gammaproteobacteria > Pseudomonas)
The steps and any description are KEGG's general ones. This genome's genes are matched to them by orthology.
Class: Metabolism > Glycan biosynthesis and metabolism

[Reactions]
  di-trans,poly-cis-Undecaprenyl diphosphate => di-trans,poly-cis-Undecaprenyl phosphate. di-trans,poly-cis-Undecaprenyl diphosphate + H2O <=> di-trans,poly-cis-Undecaprenyl phosphate + Orthophosphate (R05627, EC 3.6.1.27). Catalysed by undecaprenyl-diphosphatase: uppP_1 (NCTC8068_02315), uppP_2 (NCTC8068_03594).
  UDP-N-acetyl-alpha-D-glucosamine => UDP-2-acetamido-4-dehydro-2,6-dideoxyglucose. UDP-N-acetyl-alpha-D-glucosamine <=> UDP-2-acetamido-4-dehydro-2,6-dideoxyglucose + H2O (R10266, EC 4.2.1.135). Catalysed by UDP-N-acetylglucosamine 4,6-dehydratase: capD2 (NCTC8068_01784).
